Organism: Hamiltosporidium magnivora. Proteins placed by automatic annotation (unreviewed entries).

Member: deoxyhypusine monooxygenase (EC 1.14.99.29). Genes: LIA1 (CWI36_0590p0010, A0A4Q9LD20), LIA1 (CWI36_0164p0040, A0A4Q9LK28)
  [eIF5A protein]-deoxyhypusine + AH2 + O2 = [eIF5A protein]-hypusine + A + H2O [RHEA:14101]

Pathway: eIF5A hypusination (protein modification) in Hamiltosporidium magnivora.
